Gut microbiome atlas model msp_0867: Glycine, serine and threonine metabolism
Organism: unclassified Clostridiales 5 (metagenomic species pangenome msp_0867)
18 reactions.
The model file names no subsystems; reactions are grouped by the subsystem or pathway that their identifiers have in BiGG, VMH, KEGG or MetaCyc, so a group may be only a fragment of its pathway.

- ATP + L-Aspartate + H+ ⇌ ADP + 4-Phospho-L-aspartate in the cytosol. ATP:L-aspartate 4-phosphotransferase (EC 2.7.2.4), no gene assigned.
- NADP + Phosphate + L-Aspartate4-semialdehyde ⇌ NADPH + 4-Phospho-L-aspartate in the cytosol. L-Aspartate-4-semialdehyde:NADP+ oxidoreductase (phosphorylating) (EC 1.2.1.11), no gene assigned.
- H2O + Cystathionine ⇌ NH3 + L-Cysteine + 2-Oxobutyrate in the cytosol. L-Cystathionine Lysteine-lyase (deaminating) (EC 4.4.1.1), no gene assigned.
- ATP + L-Homoserine → ADP + O-Phospho-L-homoserine in the cytosol. ATP:L-homoserine O-phosphotransferase (EC 2.7.1.39), no gene assigned.
- H2O + O-Phospho-L-homoserine → Phosphate + H+ + L-Threonine in the cytosol. O-Phospho-L-homoserine phospho-lyase (adding water) (EC 4.2.3.1, 4.2.99.2), no gene assigned.
- L-Threonine → NH3 + 2-Oxobutyrate in the cytosol. L-threonine ammonia-lyase (EC 4.3.1.19), no gene assigned.
- H2O + O2 + Aminoacetone → NH3 + H2O2 + 2-Oxopropanal in the cytosol. Aminoacetone:oxygen oxidoreductase(deaminating)(flavin-containing) (EC 1.4.3.4, 1.4.3.6, 1.4.3.21), no gene assigned.
- 2-Oxoglutarate + phosphoserine ⇌ L-Glutamate + 3-Phosphonooxypyruvate in the cytosol. 3-Phosphoserine:2-oxoglutarate aminotransferase (EC 2.6.1.52), no gene assigned.
- 2-Oxoglutarate + Glycine ⇌ L-Glutamate + Glyoxalate in the cytosol. Glycine:2-oxoglutarate aminotransferase (EC 2.6.1.4), no gene assigned.
- NADH + H+ + 3-Phosphonooxypyruvate → NAD + 3-Phosphoglycerate in the cytosol. 3-Phospho-D-glycerate:NAD+ 2-oxidoreductase (EC 1.1.1.95), no gene assigned.
- L-Allothreonine → Glycine + Acetaldehyde in the cytosol. L-Allothreonine acetaldehyde-lyase (EC 4.1.2.5), no gene assigned.
- Glycine + Acetaldehyde → L-Threonine in the cytosol. L-Threonine acetaldehyde-lyase (EC 4.1.2.5), no gene assigned.
- H2O + Glycine + 5-10-Methylenetetrahydrofolate ⇌ L-Serine + Tetrahydrofolate in the cytosol. 5,10-Methylenetetrahydrofolate:glycine hydroxymethyltransferase (EC 2.1.2.1), no gene assigned.
- L-Serine → NH3 + Pyruvate in the cytosol. L-serine ammonia-lyase (EC 4.2.1.13, 4.3.1.15, 4.3.1.17, 4.3.1.19), no gene assigned.
- L-Serine + Indoleglycerol phosphate → H2O + L-Tryptophan + Glyceraldehyde3-phosphate in the cytosol. L-Serine hydro-lyase (adding indoleglycerol-phosphate) (EC 4.2.1.20), no gene assigned.
- L-Serine + CDP-diacylglycerol → CMP + H+ + ps_BS in the cytosol. CDPdiacylglycerol:L-serine 3-O-phosphatidyltransferase (EC 2.7.8.8), no gene assigned.
- Tetrahydrofolate + S-Aminomethyldihydrolipoylprotein ⇌ NH3 + 5-10-Methylenetetrahydrofolate + Dihydrolipolprotein in the cytosol. S-aminomethyldihydrolipoylprotein:(6S)-tetrahydrofolate (EC 2.1.2.10), no gene assigned.
- O2 + 2 H+ + Choline + 2 Reducedferredoxin → 2 H2O + Betaine aldehyde + 2 Oxidizedferredoxin in the cytosol. choline,reduced-ferredoxin:oxygen oxidoreductase (EC 1.14.15.7), no gene assigned.